A KEGG organism pathway
Organism: Oncorhynchus gorbuscha (pink salmon) (Eukaryotes > Animals > Fishes > other Teleostei)
The steps and any description are KEGG's general ones. This genome's genes are matched to them by orthology.

[Genes]
pole3 (124047958): DNA polymerase epsilon subunit 3 [K02326; EC 2.7.7.7]
124016912: ruvB-like 1 [K04499; EC 5.6.2.4]
124031268: LOW QUALITY PROTEIN: ruvB-like 1 [K04499; EC 5.6.2.4]
123996784: ubiquitin carboxyl-terminal hydrolase isozyme L5-like isoform X1 [K05610; EC 3.4.19.12]
124037890: ubiquitin carboxyl-terminal hydrolase isozyme L5 isoform X1 [K05610; EC 3.4.19.12]
124018122: actin, cytoplasmic 1 [K05692]
124018126: actin, cytoplasmic 1 [K05692]
124020513: actin, non-muscle 6.2-like [K05692]
124020515: actin, non-muscle 6.2-like [K05692]
124020522: actin, non-muscle 6.2 [K05692]
124020523: actin, non-muscle 6.2 [K05692]
124020524: actin, non-muscle 6.2 [K05692]
124020527: actin, non-muscle 6.2 [K05692]
124020528: actin, non-muscle 6.2-like [K05692]
124020529: actin, non-muscle 6.2-like [K05692]
124020530: actin, non-muscle 6.2 [K05692]
124020570: actin, cytoplasmic 1-like [K05692]
124023636: actin, cytoplasmic 1-like [K05692]
124024168: actin, cytoplasmic 1-like [K05692]
124030037: actin, cytoplasmic 1-like [K05692]
123995658: histone deacetylase 2 [K06067; EC 3.5.1.98]
124001172: probable histone deacetylase 1-B [K06067; EC 3.5.1.98]
124012568: probable histone deacetylase 1-B [K06067; EC 3.5.1.98]
124042663: probable histone deacetylase 1-B [K06067; EC 3.5.1.98]
124046370: histone deacetylase 1 [K06067; EC 3.5.1.98]
124040185: LOW QUALITY PROTEIN: transformation/transcription domain-associated protein [K08874]
123990986: transcriptional repressor protein YY1-like isoform X1 [K09201]
123995290: transcriptional repressor protein YY1-like isoform X1 [K09201]
124001968: transcriptional repressor protein YY1-like [K09201]
124046215: transcriptional repressor protein YY1-like [K09201]
124001559: histone-binding protein RBBP4-like isoform X1 [K10752]
124018971: histone-binding protein RBBP7-like isoform X1 [K10752]
124018972: histone-binding protein RBBP7 isoform X1 [K10752]
124046389: histone-binding protein RBBP4 isoform X1 [K10752]
123989339: histone H2A.V [K11251]
123999916: histone H2A [K11251]
124003809: histone H2A-like [K11251]
124003833: histone H2A-like isoform X1 [K11251]
124003836: histone H2A [K11251]
124003837: histone H2A [K11251]
124003838: histone H2A [K11251]
124003839: histone H2A [K11251]
124003840: LOW QUALITY PROTEIN: histone H2A-like [K11251]
124005195: histone H2AX [K11251]
124006796: histone H2A.V [K11251]
124008202: histone H2A.Z [K11251]
124008471: late histone H2A.2.2-like [K11251]
124010852: late histone H2A.2.2-like [K11251]
124014021: histone H2A.Z [K11251]
124015080: core histone macro-H2A.1 isoform X1 [K11251]
124034026: histone H2A.V isoform X1 [K11251]
124036606: histone H2A.V [K11251]
124038218: core histone macro-H2A.2-like isoform X1 [K11251]
124041311: core histone macro-H2A.2-like isoform X1 [K11251]
124007142: histone acetyltransferase KAT5-like [K11304; EC 2.3.1.48]
124007492: histone acetyltransferase KAT5-like [K11304; EC 2.3.1.48]
123994588: inhibitor of growth protein 3-like [K11319]
124014281: inhibitor of growth protein 3 [K11319]
ep400 (124034374): E1A-binding protein p400 isoform X1 [K11320; EC 5.6.2.-]
124036233: E1A-binding protein p400-like isoform X1 [K11320; EC 5.6.2.-]
123992373: bromodomain-containing protein 8-like [K11321]
brd8a (124007411): bromodomain-containing protein 8 isoform X1 [K11321]
brd8b (124011029): bromodomain-containing protein 8 isoform X1 [K11321]
123991128: enhancer of polycomb homolog 1-like [K11322]
124009518: LOW QUALITY PROTEIN: enhancer of polycomb homolog 1-like [K11322]
124016886: enhancer of polycomb homolog 1-like isoform X1 [K11322]
124041926: enhancer of polycomb homolog 1-like isoform X1 [K11322]
124042908: enhancer of polycomb homolog 2-like isoform X1 [K11322]
124048577: enhancer of polycomb homolog 2-like isoform X1 [K11322]
123991218: DNA methyltransferase 1-associated protein 1-like isoform X1 [K11324]
ruvbl2 (123993295): ruvB-like 2 [K11338; EC 5.6.2.3]
124019831: mortality factor 4-like protein 1 [K11339]
124019834: LOW QUALITY PROTEIN: mortality factor 4-like protein 1 [K11339]
123991149: actin-like protein 6A [K11340]
123997444: actin-like protein 6A isoform X1 [K11340]
124019763: YEATS domain-containing protein 4-like [K11341]
124019764: YEATS domain-containing protein 4-like [K11341]
124029034: LOW QUALITY PROTEIN: YEATS domain-containing protein 4-like [K11341]
124029139: YEATS domain-containing protein 4-like [K11341]
124031944: MRG/MORF4L-binding protein-like isoform X1 [K11343]
124045003: MRG/MORF4L-binding protein-like [K11343]
124013175: chromatin modification-related protein MEAF6 isoform X1 [K11344]
124043302: chromatin modification-related protein MEAF6-like isoform X1 [K11344]
123989561: methyl-CpG-binding domain protein 2-like [K11590]
mbd2 (123999439): methyl-CpG-binding domain protein 2 [K11590]
123997087: methyl-CpG-binding domain protein 3-like isoform X1 [K11591]
124037661: methyl-CpG-binding domain protein 3-like isoform X1 [K11591]
124041524: methyl-CpG-binding domain protein 3-like isoform X1 [K11591]
124008723: chromodomain-helicase-DNA-binding protein 3-like isoform X1 [K11642; EC 5.6.2.-]
124013823: LOW QUALITY PROTEIN: chromodomain-helicase-DNA-binding protein 3-like [K11642; EC 5.6.2.-]
123998094: chromodomain-helicase-DNA-binding protein 4-like isoform X1 [K11643; EC 5.6.2.-]
124005240: chromodomain-helicase-DNA-binding protein 4-like isoform X1 [K11643; EC 5.6.2.-]
124012327: chromodomain-helicase-DNA-binding protein 4-like isoform X1 [K11643; EC 5.6.2.-]
124043563: LOW QUALITY PROTEIN: chromodomain-helicase-DNA-binding protein 4-like [K11643; EC 5.6.2.-]
123998649: transcription activator BRG1-like isoform X1 [K11647; EC 5.6.2.-]
124016155: LOW QUALITY PROTEIN: transcription activator BRG1 [K11647; EC 5.6.2.-]
smarca2 (124036692): probable global transcription activator SNF2L2 isoform X1 [K11647; EC 5.6.2.-]
smarcb1b (123989406): SWI/SNF-related matrix-associated actin-dependent regulator of chromatin subfamily B member 1b isoform X1 [K11648]
124034429: SWI/SNF-related matrix-associated actin-dependent regulator of chromatin subfamily B member 1 [K11648]
123997771: SWI/SNF complex subunit SMARCC1-like isoform X1 [K11649]
smarcc2 (124002891): SWI/SNF complex subunit SMARCC2 isoform X1 [K11649]
124005270: SWI/SNF complex subunit SMARCC1-like [K11649]
124012984: SWI/SNF complex subunit SMARCC1-like [K11649]
124031290: LOW QUALITY PROTEIN: SWI/SNF complex subunit SMARCC2-like [K11649]
123991066: SWI/SNF-related matrix-associated actin-dependent regulator of chromatin subfamily D member 3 isoform X1 [K11650]
124003328: SWI/SNF-related matrix-associated actin-dependent regulator of chromatin subfamily D member 1 isoform X1 [K11650]
124025806: SWI/SNF-related matrix-associated actin-dependent regulator of chromatin subfamily D member 1-like [K11650]
124039762: SWI/SNF-related matrix-associated actin-dependent regulator of chromatin subfamily D member 3-like isoform X1 [K11650]
smarcd2 (124048470): SWI/SNF-related matrix-associated actin-dependent regulator of chromatin subfamily D member 2 [K11650]
124000416: SWI/SNF-related matrix-associated actin-dependent regulator of chromatin subfamily E member 1-like isoform X1 [K11651]
124004076: SWI/SNF-related matrix-associated actin-dependent regulator of chromatin subfamily E member 1-like isoform X1 [K11651]
124015196: SWI/SNF-related matrix-associated actin-dependent regulator of chromatin subfamily E member 1-like isoform X1 [K11651]
124015972: SWI/SNF-related matrix-associated actin-dependent regulator of chromatin subfamily E member 1-like isoform X1 [K11651]
arid1b (123994881): AT-rich interactive domain-containing protein 1B isoform X1 [K11653]
123997486: AT-rich interactive domain-containing protein 1A-like isoform X1 [K11653]
124001207: LOW QUALITY PROTEIN: AT-rich interactive domain-containing protein 1B-like [K11653]
124013002: AT-rich interactive domain-containing protein 1A-like isoform X1 [K11653]
arid1ab (124043385): AT-rich interactive domain-containing protein 1A isoform X1 [K11653]
arid1aa (124043729): LOW QUALITY PROTEIN: AT-rich interactive domain-containing protein 1A [K11653]
124013047: SWI/SNF-related matrix-associated actin-dependent regulator of chromatin subfamily A member 5-like [K11654; EC 5.6.2.-]
124030753: LOW QUALITY PROTEIN: SWI/SNF-related matrix-associated actin-dependent regulator of chromatin subfamily A member 5-like [K11654; EC 5.6.2.-]
124001234: bromodomain adjacent to zinc finger domain protein 1A-like isoform X1 [K11655]
124046636: bromodomain adjacent to zinc finger domain protein 1A-like isoform X1 [K11655]
124012529: chromatin accessibility complex protein 1-like [K11656]
124042716: chromatin accessibility complex protein 1-like [K11656]
123992822: remodeling and spacing factor 1-like isoform X1 [K11657]
rsf1b.1 (124000161): remodeling and spacing factor 1 isoform X1 [K11657]
124004827: remodeling and spacing factor 1-like isoform X1 [K11657]
124012604: remodeling and spacing factor 1-like [K11657]
123992882: tyrosine-protein kinase BAZ1B-like [K11658]
124005053: tyrosine-protein kinase BAZ1B-like isoform X1 [K11658]
mta1 (124002000): metastasis-associated protein MTA1 [K11660]
124008203: metastasis-associated protein MTA2-like isoform X1 [K11660]
124013979: metastasis-associated protein MTA2-like [K11660]
mta3 (124040055): metastasis-associated protein MTA3 isoform X1 [K11660]
124046675: metastasis-associated protein MTA1-like [K11660]
124048142: metastasis-associated protein MTA3-like isoform X1 [K11660]
124039865: helicase SRCAP-like [K11661; EC 5.6.2.-]
124048278: helicase SRCAP-like isoform X1 [K11661; EC 5.6.2.-]
actr6 (124035370): actin-related protein 6 [K11662]
znhit1 (123998554): zinc finger HIT domain-containing protein 1 [K11663]
124014058: zinc finger HIT domain-containing protein 1-like [K11663]
vps72a (124012977): vacuolar protein sorting 72 homolog a isoform X1 [K11664]
ino80 (123995414): chromatin-remodeling ATPase INO80 [K11665; EC 5.6.2.-]
ino80b (124008091): LOW QUALITY PROTEIN: INO80 complex subunit B [K11666]
124014516: INO80 complex subunit B-like isoform X1 [K11666]
ino80c (123998332): INO80 complex subunit C [K11667]
124003326: INO80 complex subunit D-like [K11668]
124043896: LOW QUALITY PROTEIN: INO80 complex subunit D-like [K11668]
ino80e (123997879): INO80 complex subunit E isoform X1 [K11669]
124005777: uncharacterized protein LOC124005777 isoform X1 [K11669]
123998165: TCF3 fusion partner homolog isoform X1 [K11670]
124005122: TCF3 fusion partner homolog isoform X1 [K11670]
124006817: nuclear factor related to kappa-B-binding protein-like isoform X1 [K11671]
actr5 (124021464): actin-related protein 5 [K11672]
actr8 (124045740): actin-related protein 8 isoform X1 [K11673]
124003145: LOW QUALITY PROTEIN: microspherule protein 1-like [K11674]
124016818: microspherule protein 1-like [K11674]
brd7 (124033587): bromodomain-containing protein 7 [K11723]
124035567: LOW QUALITY PROTEIN: bromodomain-containing protein 7-like [K11723]
123994301: SWI/SNF-related matrix-associated actin-dependent regulator of chromatin subfamily A member 5-like [K11727; EC 5.6.2.-]
smarca1 (123999634): probable global transcription activator SNF2L1 [K11727; EC 5.6.2.-]
bptf (123999033): nucleosome-remodeling factor subunit BPTF [K11728]
124003267: nucleosome-remodeling factor subunit BPTF-like isoform X1 [K11728]
124015031: nucleosome-remodeling factor subunit BPTF-like isoform X1 [K11728]
124016523: nucleosome-remodeling factor subunit BPTF-like isoform X1 [K11728]
124002567: protein polybromo-1-like isoform X1 [K11757]
124002910: LOW QUALITY PROTEIN: protein polybromo-1-like [K11757]
124029333: protein polybromo-1-like isoform X1 [K11757]
123994417: AT-rich interactive domain-containing protein 2-like isoform X1 [K11765]
124013804: AT-rich interactive domain-containing protein 2-like isoform X1 [K11765]
123993626: zinc finger protein ubi-d4-like [K13196]
124007360: zinc finger protein ubi-d4-like isoform X1 [K13196]
124007402: zinc finger protein ubi-d4-like isoform X1 [K13196]
124010872: zinc finger protein ubi-d4-like [K13196]
baz2a (124031723): LOW QUALITY PROTEIN: bromodomain adjacent to zinc finger domain protein 2A [K15224]
124046849: bromodomain adjacent to zinc finger domain protein 2A-like [K15224]
124009352: protein SSXT-like isoform X1 [K15623]
124031710: calcium-responsive transactivator-like isoform X1 [K15623]
ss18 (124041783): protein SSXT isoform X1 [K15623]
124045425: LOW QUALITY PROTEIN: calcium-responsive transactivator-like [K15623]
124025849: LOW QUALITY PROTEIN: bromodomain-containing protein 9-like [K22184]
124025851: LOW QUALITY PROTEIN: bromodomain-containing protein 9-like [K22184]
124028020: LOW QUALITY PROTEIN: bromodomain-containing protein 9-like [K22184]
124038608: PHD finger protein 10-like isoform X1 [K22197]
phf10 (124040254): PHD finger protein 10 [K22197]
123990494: zinc finger protein DPF3 isoform X1 [K22198]
123992933: zinc finger protein neuro-d4-like [K22198]
123995423: zinc finger protein DPF3-like isoform X1 [K22198]
124001319: zinc finger protein DPF3-like isoform X1 [K22198]
124005746: zinc finger protein neuro-d4-like [K22198]
124046441: zinc finger protein DPF3-like isoform X1 [K22198]
123997109: transcriptional repressor p66-alpha-like isoform X1 [K23194]
123997829: transcriptional repressor p66-beta-like isoform X1 [K23194]
123999229: transcriptional repressor p66-alpha-like isoform X1 [K23194]
124006289: transcriptional repressor p66-beta-like [K23194]
124009613: transcriptional repressor p66 alpha-like isoform X1 [K23194]
124012565: transcriptional repressor p66-beta-like isoform X1 [K23194]
124041672: transcriptional repressor p66 alpha-like isoform X1 [K23194]
124043426: transcriptional repressor p66-beta-like isoform X1 [K23194]
phf6 (124010560): PHD finger protein 6 [K23310]
124045004: uncharacterized protein LOC124045004 [K23310]
123998779: chromatin complexes subunit BAP18-like [K23406]
124008292: chromatin complexes subunit BAP18-like isoform X1 [K23406]
bacc1 (124010023): chromatin complexes subunit BAP18 [K23406]
zgc:92664 (124013760): chromatin complexes subunit BAP18 isoform X1 [K23406]
123992893: B-cell CLL/lymphoma 7 protein family member B-B-like isoform X1 [K25605]
123994650: B-cell CLL/lymphoma 7 protein family member B-A-like isoform X1 [K25605]
123999353: B-cell CLL/lymphoma 7 protein family member B-A-like [K25605]
124000748: B-cell CLL/lymphoma 7 protein family member A-like isoform X1 [K25605]
124005556: B-cell CLL/lymphoma 7 protein family member B-B-like [K25605]
124034303: B-cell CLL/lymphoma 7 protein family member A-like isoform X1 [K25605]
124036326: B-cell CLL/lymphoma 7 protein family member A-like isoform X1 [K25605]
124048690: B-cell CLL/lymphoma 7 protein family member A-like [K25605]
bicra (124004977): BRD4-interacting chromatin-remodeling complex-associated protein [K25612]
124015788: BRD4-interacting chromatin-remodeling complex-associated protein-like isoform X1 [K25612]
124040075: BRD4-interacting chromatin-remodeling complex-associated protein-like isoform X1 [K25613]
124048123: BRD4-interacting chromatin-remodeling complex-associated protein-like [K25613]
124003086: cat eye syndrome critical region protein 2 homolog [K25830]
124034511: cat eye syndrome critical region protein 2-like isoform X1 [K25830]
124042308: bromodomain adjacent to zinc finger domain protein 2B-like isoform X1 [K26167]
124043826: bromodomain adjacent to zinc finger domain protein 2B-like isoform X1 [K26167]
123999599: cyclin-dependent kinase 2-associated protein 1 isoform X1 [K26454]
124034293: cyclin-dependent kinase 2-associated protein 1-like [K26454]
124047792: cyclin-dependent kinase 2-associated protein 1-like [K26454]
124002090: cyclin-dependent kinase 2-associated protein 2-like [K26455]
124013343: cyclin-dependent kinase 2-associated protein 2-like isoform X1 [K26455]

Name of this pathway: ATP-dependent chromatin remodeling - Oncorhynchus gorbuscha (pink salmon)
KEGG pathway ogo03082
Class: Genetic Information Processing > Chromosome
